[NiFe] hydrogenase maturation in Streptomyces phyllanthi

Class: Protein modification. Proteins placed by automatic annotation (unreviewed entries).

Member. Genes: hypF (FNH04_28650, A0A5N8W8A2)
  C-terminal L-cysteinyl-[HypE protein] + carbamoyl phosphate + ATP + H2O = C-terminal S-carboxamide-L-cysteinyl-[HypE protein] + AMP + phosphate + diphosphate + H(+) [RHEA:55636]
